Pathway: Protein processing in endoplasmic reticulum - Janthinobacterium sp. HH102
KEGG pathway jah04141
Organism: Janthinobacterium sp. HH102 (Prokaryotes > Bacteria > Betaproteobacteria > Janthinobacterium)
Genes are placed on KEGG's reference pathway by orthology. The organism may not use every step.
Class: Genetic Information Processing > Folding, sorting and degradation

Genes
  htpG (JAB4_022060): Chaperone protein HtpG [K04079]
  JAB4_032430: Hsp20/alpha crystallin family protein [K13993]
